Pathway: Ascorbate and aldarate metabolism - Enterococcus raffinosus
KEGG pathway eraf00053
Organism: Enterococcus raffinosus (Prokaryotes > Bacteria > Bacilli > Enterococcus)
Genes are placed on KEGG's reference pathway by orthology. The organism may not use every step.
Class: Metabolism > Carbohydrate metabolism

## Ascorbate degradation, ascorbate => D-xylulose-5P (module M00550, complete in this genome)
1) Ascorbate => L-Ascorbate 6-phosphate. Protein N(pi)-phospho-L-histidine + Ascorbate <=> Protein histidine + L-Ascorbate 6-phosphate (R07671, EC 2.7.1.194). Catalysed by ascorbate PTS system EIIA or EIIAB component: J9537_09020, J9537_20050; ascorbate PTS system EIIB component: J9537_01205, J9537_09010, J9537_16115, J9537_17445, J9537_19145; ascorbate PTS system EIIC component: J9537_01210, J9537_09015, J9537_16110, J9537_17440, J9537_19150.
2) L-Ascorbate 6-phosphate => 3-Dehydro-L-gulonate 6-phosphate. L-Ascorbate 6-phosphate + H2O <=> 3-Dehydro-L-gulonate 6-phosphate (R07677, EC 3.1.1.-). Catalysed by L-ascorbate 6-phosphate lactonase: ulaG (J9537_09025).
3) 3-Dehydro-L-gulonate 6-phosphate => L-Xylulose 5-phosphate. 3-Dehydro-L-gulonate 6-phosphate + H+ <=> L-Xylulose 5-phosphate + CO2 (R07125, EC 4.1.1.85). Catalysed by 3-dehydro-L-gulonate-6-phosphate decarboxylase: J9537_09005.
4) L-Xylulose 5-phosphate => L-Ribulose 5-phosphate. L-Ribulose 5-phosphate <=> L-Xylulose 5-phosphate (R03244, EC 5.1.3.22). Catalysed by L-ribulose-5-phosphate 3-epimerase: J9537_09000.
5) L-Ribulose 5-phosphate <=> D-Xylulose 5-phosphate (R05850, EC 5.1.3.4). Catalysed by L-ribulose-5-phosphate 4-epimerase: J9537_00190, J9537_00400, J9537_01735, araD (J9537_08995), J9537_18610.

## Modules complete in this genome
* Ascorbate degradation, ascorbate => D-xylulose-5P (M00550)
